Organism: Lotus japonicus
Source: MapMan bin assignment (PLAZA 5.0)

Genes assigned to this bin (2):
- Lj3g0014797
- Lj3g0015779

MapMan bin: Phytohormone action > signalling peptides > CRP (cysteine-rich-peptide) category > RALF/RALFL-peptide activity > receptor CrRLK1L chaperone (LLG)
Identifier: 11.10.2.4.3
Parent bin: Phytohormone action > signalling peptides > CRP (cysteine-rich-peptide) category > RALF/RALFL-peptide activity
